Organism: Sulfitobacter sediminilitoris. Proteins placed by automatic annotation (unreviewed entries).

Member: glycerol-3-phosphate dehydrogenase [NAD(P)(+)] (EC 1.1.1.94); glycerol-3-phosphate dehydrogenase (NAD(+)) (EC 1.1.1.8). Genes: gpsA (GV827_03710, A0A6P0C6Q0)
  sn-glycerol 3-phosphate + NAD(+) = dihydroxyacetone phosphate + NADH + H(+) [RHEA:11092]
  sn-glycerol 3-phosphate + NADP(+) = dihydroxyacetone phosphate + NADPH + H(+) [RHEA:11096]

Pathway: glycerophospholipid metabolism (membrane lipid metabolism) in Sulfitobacter sediminilitoris.
